FMN biosynthesis in Calidifontibacillus erzurumensis

Class: Cofactor biosynthesis. Proteins placed by automatic annotation (unreviewed entries).

Sub-pathway: FMN from riboflavin (ATP route)
Step 1 of 1: riboflavin kinase (EC 2.7.1.26); FAD synthase (EC 2.7.7.2). Genes: ribF (HR057_05075, A0A8J8GEV7)
  riboflavin + ATP = FMN + ADP + H(+) [RHEA:14357]
  FMN + ATP + H(+) = FAD + diphosphate [RHEA:17237]
